Organism: Ostreococcus lucimarinus
Source: MapMan bin assignment (Mercator4 X4, Ensembl Plants 39)

Genes assigned to this bin (1):
- OSTLU_32191 (hypothetical protein)

MapMan bin: Photosynthesis > photophosphorylation > cytochrome b6/f complex > assembly > CCB cytochrome b6 maturation system (system IV) > CCB1 component
Identifier: 1.1.2.9.1.1
Parent bin: Photosynthesis > photophosphorylation > cytochrome b6/f complex > assembly > CCB cytochrome b6 maturation system (system IV)
